Gluconeogenesis in Desulfococcus multivorans DSM 2059

Class: Carbohydrate biosynthesis. Proteins placed by automatic annotation (unreviewed entries).

Member: pyruvate, water dikinase (EC 2.7.9.2). Genes: dsmv_1551 (S7VDM4)
  pyruvate + ATP + H2O = phosphoenolpyruvate + AMP + phosphate + 2 H(+) [RHEA:11364]
Member: glucose-6-phosphate isomerase (EC 5.3.1.9). Genes: pgi (dsmv_2559, S7TRW1)
  alpha-D-glucose 6-phosphate = beta-D-fructose 6-phosphate [RHEA:11816]
Member: triose-phosphate isomerase (EC 5.3.1.1). Genes: tpiA (dsmv_0307, S7TNW1)
  D-glyceraldehyde 3-phosphate = dihydroxyacetone phosphate [RHEA:18585]
Member: phosphoenolpyruvate carboxykinase (ATP) (EC 4.1.1.49). Genes: pckA (dsmv_3814, S7U5B1)
  oxaloacetate + ATP = phosphoenolpyruvate + ADP + CO2 [RHEA:18617]
